# External stimuli response > symbiont > lipid biosynthesis > glycerol-3-phosphate acyl transferase (RAM2)

Organism: Durio zibethinus
Source: MapMan bin assignment (PLAZA 5.0)

Genes assigned to this bin (2):
- Duzib187G0925
- Duzib251G0474

Identifier: 26.10.3.2
Parent bin: External stimuli response > symbiont > lipid biosynthesis
